A KEGG organism pathway
Organism: Planktothrix pseudagardhii (Prokaryotes > Bacteria > Cyanobacteriota > Planktothrix)
Genes are placed on KEGG's reference pathway by orthology. The organism may not use every step.

Reactions
L-Tyrosine <=> 3-(4-Hydroxyphenyl)pyruvate. L-Tyrosine + 2-Oxoglutarate <=> 3-(4-Hydroxyphenyl)pyruvate + L-Glutamate (R00734, EC 2.6.1.1, 2.6.1.9). Catalysed by aspartate aminotransferase: aspC (NO713_01390); histidinol-phosphate aminotransferase: hisC (NO713_00332).

This pathway is Novobiocin biosynthesis - Planktothrix pseudagardhii.
KEGG pathway ppsu00401
Class: Metabolism > Biosynthesis of other secondary metabolites
